Protein glycosylation in Streptomyces paromomycinus

Class: Protein modification. Proteins placed by automatic annotation (unreviewed entries).

Other members. Genes: GKJPGBOP_04962 (A0A401W7C5)
